MapMan bin: Chromatin organisation > post-translational histone modification > histone methylation > arginine methylation > histone methylase (PRMT1)
Species: Lotus japonicus
Database: MapMan bin assignment (MapMan store resource 543)
Identifier: 12.3.1.2.1
Parent bin: Chromatin organisation > post-translational histone modification > histone methylation > arginine methylation

Genes assigned to this bin (1):
- lotjagi2g1v0231000
